Glycerophospholipid metabolism in Rhizomicrobium palustre

Class: Membrane lipid metabolism. Proteins placed by automatic annotation (unreviewed entries).

Member: glycerol-3-phosphate dehydrogenase [NAD(P)(+)] (EC 1.1.1.94); glycerol-3-phosphate dehydrogenase (NAD(+)) (EC 1.1.1.8). Genes: gpsA (FHS83_001937, A0A846MZE1)
  sn-glycerol 3-phosphate + NAD(+) = dihydroxyacetone phosphate + NADH + H(+) [RHEA:11092]
  sn-glycerol 3-phosphate + NADP(+) = dihydroxyacetone phosphate + NADPH + H(+) [RHEA:11096]
